A KEGG organism pathway
Organism: Trichoplusia ni (cabbage looper) (Eukaryotes > Animals > Insects > Lepidoptera)
Projected from a reference pathway through KEGG orthologs, so not all of it need apply to this organism.

Reactions:
5'-Deoxy-5-fluorocytidine => Doxifluridine (JP19/INN). 5'-Deoxy-5-fluorocytidine + H2O <=> 5'-Deoxy-5-fluorouridine + Ammonia (R08221, EC 3.5.4.5). Catalysed by cytidine deaminase: 113507624.
Fluorouracil (JP19/USP/INN) => 5,6-Dihydro-5-fluorouracil. 5-FU + NADPH + H+ <=> 5,6-Dihydro-5-fluorouracil + NADP+ (R08226, EC 1.3.1.2). Catalysed by dihydropyrimidine dehydrogenase (NADP+): su(r) (113494686).
5,6-Dihydro-5-fluorouracil => alpha-Fluoro-beta-ureidopropionic acid. 5,6-Dihydro-5-fluorouracil + H2O <=> alpha-Fluoro-beta-ureidopropionic acid (R08227, EC 3.5.2.2). Catalysed by dihydropyrimidinase: CRMP (113497922).
alpha-Fluoro-beta-ureidopropionic acid => alpha-Fluoro-beta-alanine. alpha-Fluoro-beta-ureidopropionic acid + H2O <=> alpha-Fluoro-beta-alanine + CO2 + Ammonia (R08228, EC 3.5.1.6). Catalysed by beta-ureidopropionase: 113503346.
Fluorouracil (JP19/USP/INN) <=> 5-Fluorouridine. 5-FU + alpha-D-Ribose 1-phosphate <=> 5-Fluorouridine + Orthophosphate (R08229, EC 2.4.2.3). Catalysed by uridine phosphorylase: 113496155, 113497365, 113506298.
5-Fluorouridine => 5-Fluorouridine monophosphate. 5-Fluorouridine + ATP <=> 5-Fluorouridine monophosphate + ADP (R08232, EC 2.7.1.48). Catalysed by uridine kinase: Uck (113494590), l(2)k01209 (113498033).
5-Fluorouridine monophosphate => 5-Fluorouridine diphosphate. ATP + 5-Fluorouridine monophosphate <=> ADP + 5-Fluorouridine diphosphate (R11891, EC 2.7.4.14). Catalysed by UMP-CMP kinase: Dak1 (113505327).
5-Fluorouridine diphosphate => 5-Fluorodeoxyuridine diphosphate. 5-Fluorodeoxyuridine diphosphate + Thioredoxin disulfide + H2O <=> 5-Fluorouridine diphosphate + Thioredoxin (R11893, EC 1.17.4.1). Catalysed by ribonucleoside-diphosphate reductase subunit M1: RnrL (113497121); ribonucleoside-diphosphate reductase subunit M2: RnrS (113496347).
5-Fluorodeoxyuridine diphosphate => 5-Fluorodeoxyuridine triphosphate. ATP + 5-Fluorodeoxyuridine diphosphate <=> ADP + 5-Fluorodeoxyuridine triphosphate (R11895, EC 2.7.4.6). Catalysed by nucleoside-diphosphate kinase: awd (113492544), nmdyn-D7 (113501778), 113501779, 113503867.
5-Fluorodeoxyuridine triphosphate => 5-Fluorodeoxyuridine monophosphate. 5-Fluorodeoxyuridine triphosphate + H2O <=> 5-Fluorodeoxyuridine monophosphate + Diphosphate (R11896, EC 3.6.1.23). Catalysed by dUTP diphosphatase: dUTPase (113499695).
5-Fluorodeoxyuridine monophosphate => 5-Fluorodeoxyuridine diphosphate. ATP + 5-Fluorodeoxyuridine monophosphate <=> ADP + 5-Fluorodeoxyuridine diphosphate (R11892, EC 2.7.4.14). Catalysed by UMP-CMP kinase: Dak1.
5-Fluorouridine diphosphate => 5-Fluorouridine triphosphate. ATP + 5-Fluorouridine diphosphate <=> ADP + 5-Fluorouridine triphosphate (R11894, EC 2.7.4.6). Catalysed by nucleoside-diphosphate kinase: awd, nmdyn-D7, 113501779, 113503867.
Fluorouracil (JP19/USP/INN) => 5-Fluorouridine monophosphate. 5-FU + 5-Phospho-alpha-D-ribose 1-diphosphate <=> 5-Fluorouridine monophosphate + Diphosphate (R08231, EC 2.4.2.10). Catalysed by uridine monophosphate synthetase: r-l (113492106).
Mercaptopurine (INN) => 6-Thiourate. 6-Mercaptopurine + 2 H2O + 2 Oxygen <=> 6-Thiourate + 2 Hydrogen peroxide (R08235, EC 1.17.3.2). Catalysed by xanthine dehydrogenase/oxidase: Xdh2 (113497333), ry (113497732), 113503713, 113503720, 113503722, 113503729, 113503763, Aox1 (113503779), 113503796, 113503838, 113503843, 113503874, 113503882, 113503884, 113503919, 113503921, 113503932, 113503934, 113503935, 113503936, 113503938, 113503973, 113506576.
6-Thioinosine-5'-monophosphate => 6-Thioxanthine 5'-monophosphate. 6-Thioinosine-5'-monophosphate + NAD+ + H2O <=> 6-Thioxanthine 5'-monophosphate + NADH + H+ (R08240, EC 1.1.1.205). Catalysed by IMP dehydrogenase: ras (113508532).
6-Thioxanthine 5'-monophosphate => 6-Thioguanosine monophosphate. 6-Thioxanthine 5'-monophosphate + ATP + L-Glutamine + H2O <=> 6-Thioguanosine monophosphate + AMP + Diphosphate + L-Glutamate (R08244, EC 6.3.5.2). Catalysed by GMP synthase (glutamine-hydrolysing): bur (113499351).
6-Mercaptopurine ribonucleoside triphosphate => 6-Thioinosine-5'-monophosphate. 6-Mercaptopurine ribonucleoside triphosphate + H2O <=> 6-Thioinosine-5'-monophosphate + Diphosphate (R08243, EC 3.6.1.66). Catalysed by XTP/dITP diphosphohydrolase: 113501491.
Hepatotoxins => R-S-Glutathione. Hepatotoxins + Glutathione <=> R-S-Glutathione (R11905, EC 2.5.1.18). Catalysed by glutathione S-transferase: 113493540, 113493541, 113493542, 113493543, GSTe2 (113494907), GSTe3 (113495425), GSTd1 (113496425), 113497008, GSTd2 (113497009), 113497010, 113499293, 113499552, 113501099, 113501406, GSTt1 (113501724), 113502073, 113502109, 113502990, 113503026, 113503070, GSTe6 (113503312), 113505306, 113505308, 113505324, GSTo3 (113505714), 113505778, gfzf (113507103), 113508050, 113508774, 113508775.
SN-38 => SN38 glucuronide. SN-38 + UDP-glucuronate <=> SN38 glucuronide + UDP (R08259, EC 2.4.1.17). Catalysed by glucuronosyltransferase: 113492356, UGT44A1 (113495708), 113495709, 113495897, UGT42B1 (113496210), UGT43B1 (113496211), 113496216, UGT46A2 (113497278), 113497422, Ugt2 (113498639), 113498708, UGT47A1 (113498724), 113499226, 113499238, 113499239, 113499240, 113499261, 113499315, 113499364, 113499407, 113499424, 113499425, 113499428, 113499654, 113499656, 113499666, 113499667, 113499668, 113499669, 113499670, 113499671, 113499672, 113499673, 113499675, 113499676, 113499678, 113499679, 113499680, 113499681, 113499682, 113504250, 113504251, 113507283.
SN38 glucuronide => SN-38. SN38 glucuronide + H2O <=> SN-38 + D-Glucuronate (R08260, EC 3.2.1.31). Catalysed by beta-glucuronidase: 113498692.

The pathway described above: Drug metabolism - other enzymes - Trichoplusia ni (cabbage looper)
KEGG pathway tnl00983
Class: Metabolism > Xenobiotics biodegradation and metabolism
